One subsystem of AGORA2 Megasphaera elsdenii DSM 20460, a genome-scale metabolic model of Megasphaera elsdenii DSM 20460, version 2.01: 10 reactions and 7 genes.
Reactions are grouped by the subsystem they have in other AGORA2 strains.

1. 5aizc decarboxylase, EC 4.1.1.21
   5-amino-1-(5-phospho-D-ribosyl)imidazole-4-carboxylate + H+ => 5-amino-1-(5-phospho-D-ribosyl)imidazole + CO2  (cytoplasm)
   Genes: g.28311.CDS.1931

2. 5-Nucleotidase (IMP), EC 3.1.3.5, 3.1.3.99
   H2O + IMP => Inosine + phosphate  (cytoplasm)
   Genes: g.28311.CDS.2075

3. Purine-Nucleoside Phosphorylase (Inosine), EC 2.4.2.1, 2.4.2.15
   Inosine + phosphate <=> Hypoxanthine + alpha-D-Ribose 1-phosphate  (cytoplasm)
   Genes: g.28311.CDS.1018 or g.28311.CDS.1230

4. Purine-Nucleoside Phosphorylase (Deoxyinosine), EC 2.4.2.1, 2.4.2.4
   Deoxyinosine + phosphate <=> 2-Deoxy-D-ribose 1-phosphate + Hypoxanthine  (cytoplasm)
   Genes: g.28311.CDS.1018 or g.28311.CDS.1230

5. Purine-Nucleoside Phosphorylase (Deoxyadenosine), EC 2.4.2.1
   2-deoxyadenosine + phosphate <=> 2-Deoxy-D-ribose 1-phosphate + Adenine  (cytoplasm)
   Genes: g.28311.CDS.1018 or g.28311.CDS.1230

6. Purine-Nucleoside Phosphorylase (Deoxyguanosine), EC 2.4.2.1, 2.4.2.4
   Deoxyguanosine + phosphate <=> 2-Deoxy-D-ribose 1-phosphate + Guanine  (cytoplasm)
   Genes: g.28311.CDS.1018 or g.28311.CDS.1230

7. Guanine Deaminase, EC 3.5.4.3
   Guanine + H2O + H+ => Ammonium + Xanthine  (cytoplasm)
   Genes: g.28311.CDS.919

8. xanthine phosphoribosyltransferase, EC 2.4.2.22, 2.4.2.8
   5-Phospho-alpha-D-ribose 1-diphosphate + Xanthine => Diphosphate + Xanthosine 5-phosphate  (cytoplasm)
   Genes: 907.4.931.peg

9. Xanthine:NAD+ Oxidoreductase, EC 1.17.1.4
   H2O + NAD+ + Xanthine => H+ + NADH + Urate  (cytoplasm)
   Genes: unknown gene and g.28311.CDS.1353 and unknown gene

10. Purine-Nucleoside Phosphorylase (Guanosine), EC 2.4.2.1, 2.4.2.15
   Guanosine + phosphate <=> Guanine + alpha-D-Ribose 1-phosphate  (cytoplasm)
   Genes: g.28311.CDS.1018 or g.28311.CDS.1230

Subsystem: Purine catabolism